# Cell cycle organisation > cytokinesis > preprophase microtubule organization > microtubule-associated protein (MOR1)

Organism: Lotus japonicus
Source: MapMan bin assignment (PLAZA 5.0)

Genes assigned to this bin (1):
- Lj5g0002534

Identifier: 13.4.1.1
Parent bin: Cell cycle organisation > cytokinesis > preprophase microtubule organization
